L-proline biosynthesis in Consotaella salsifontis

Class: Amino-acid biosynthesis. Proteins placed by automatic annotation (unreviewed entries).

Sub-pathway: L-glutamate 5-semialdehyde from L-glutamate
Step 1 of 2: glutamate 5-kinase (EC 2.7.2.11). Genes: proB (SAMN05428963_10837, A0A1T4RXS2)
  L-glutamate + ATP = L-glutamyl 5-phosphate + ADP [RHEA:14877]
Step 2 of 2: glutamate-5-semialdehyde dehydrogenase (EC 1.2.1.41). Genes: proA (SAMN05428963_10838, A0A1T4RWQ8)
  L-glutamate 5-semialdehyde + phosphate + NADP(+) = L-glutamyl 5-phosphate + NADPH + H(+) [RHEA:19541]

Sub-pathway: L-proline from L-glutamate 5-semialdehyde
Step 1 of 1: pyrroline-5-carboxylate reductase (EC 1.5.1.2). Genes: proC (SAMN05428963_104165, A0A1T4PUC4)
  L-proline + NADP(+) = (S)-1-pyrroline-5-carboxylate + NADPH + 2 H(+) [RHEA:14109]
  L-proline + NAD(+) = (S)-1-pyrroline-5-carboxylate + NADH + 2 H(+) [RHEA:14105]
